L-methionine biosynthesis via de novo pathway in Candidatus Regiella insecticola LSR1

Class: Amino-acid biosynthesis. Proteins placed by automatic annotation (unreviewed entries).

Sub-pathway: L-homoserine from L-aspartate
Step 1 of 3: aspartate kinase (EC 2.7.2.4); homoserine dehydrogenase (EC 1.1.1.3). Genes: thrA (REG_1148, E0WT12)
  L-aspartate + ATP = 4-phospho-L-aspartate + ADP [RHEA:23776]
  L-homoserine + NAD(+) = L-aspartate 4-semialdehyde + NADH + H(+) [RHEA:15757]
  L-homoserine + NADP(+) = L-aspartate 4-semialdehyde + NADPH + H(+) [RHEA:15761]
Step 2 of 3: aspartate-semialdehyde dehydrogenase (EC 1.2.1.11). Genes: asd (REG_0001, E0WRP5)
  L-aspartate 4-semialdehyde + phosphate + NADP(+) = 4-phospho-L-aspartate + NADPH + H(+) [RHEA:24284]
